Organism: Babesia bigemina. Proteins placed by automatic annotation (unreviewed entries).

Sub-pathway: isopentenyl diphosphate from 1-deoxy-D-xylulose 5-phosphate
Step 1 of 6: 1-deoxy-D-xylulose-5-phosphate reductoisomerase (EC 1.1.1.267). Genes: BBBOND_0101220 (A0A061CZI3)
  2-C-methyl-D-erythritol 4-phosphate + NADP(+) = 1-deoxy-D-xylulose 5-phosphate + NADPH + H(+) [RHEA:13717]
Step 4 of 6: 2-C-methyl-D-erythritol 2,4-cyclodiphosphate synthase (EC 4.6.1.12). Genes: BBBOND_0211860 (A0A061DAU5)
  4-CDP-2-C-methyl-D-erythritol 2-phosphate = 2-C-methyl-D-erythritol 2,4-cyclic diphosphate + CMP [RHEA:23864]

Pathway: isopentenyl diphosphate biosynthesis via DXP pathway (isoprenoid biosynthesis) in Babesia bigemina.
